Organism: Flavivirga aquatica. Proteins placed by automatic annotation (unreviewed entries).

Sub-pathway: 2-hydroxy-3-oxobutyl phosphate from D-ribulose 5-phosphate
Step 1 of 1: 3,4-dihydroxy-2-butanone-4-phosphate synthase (EC 4.1.99.12). Genes: ribB (A8C32_02230, A0A1E5TBD9)
  D-ribulose 5-phosphate = (2S)-2-hydroxy-3-oxobutyl phosphate + formate + H(+) [RHEA:18457]

Sub-pathway: 5-amino-6-(D-ribitylamino)uracil from GTP
Step 2 of 4: diaminohydroxyphosphoribosylaminopyrimidine deaminase (EC 3.5.4.26); 5-amino-6-(5-phosphoribosylamino)uracil reductase (EC 1.1.1.193). Genes: A8C32_06110 (A0A1E5SI28)
  2,5-diamino-6-hydroxy-4-(5-phosphoribosylamino)-pyrimidine + H2O + H(+) = 5-amino-6-(5-phospho-D-ribosylamino)uracil + NH4(+) [RHEA:21868]
  5-amino-6-(5-phospho-D-ribitylamino)uracil + NADP(+) = 5-amino-6-(5-phospho-D-ribosylamino)uracil + NADPH + H(+) [RHEA:17845]

Sub-pathway: riboflavin from 2-hydroxy-3-oxobutyl phosphate and 5-amino-6-(D-ribitylamino)uracil
Step 1 of 2: 6,7-dimethyl-8-ribityllumazine synthase (EC 2.5.1.78). Genes: ribH (A8C32_17890, A0A1E5T7H9)
  (2S)-2-hydroxy-3-oxobutyl phosphate + 5-amino-6-(D-ribitylamino)uracil = 6,7-dimethyl-8-(1-D-ribityl)lumazine + phosphate + 2 H2O + H(+) [RHEA:26152]

Pathway: riboflavin biosynthesis (cofactor biosynthesis) in Flavivirga aquatica.
